1944633.3 (emmamglass/ProbioticsAndWomensHealth): Glycerophospholipid metabolism
Organism: Ornithinibacillus massiliensis
22 reactions and 27 genes.
The model file names no subsystems; reactions are grouped by the subsystem or pathway that their identifiers have in BiGG, VMH, KEGG or MetaCyc, so a group may be only a fragment of its pathway.
Identifiers like lst:LSS_02669 are KEGG genes, often of other species, which seem to stand in for this genome's matching genes.

1. Phsophatidyl-L-serine carboxy-lyase, EC 4.1.1.65
   ps_BS + H+ <-> CO2 + Phosphatidylethanolamine  (cytosol)
   Genes: lst:LSS_02669 or lil:LA_2616 or spsy:AZE41_06125 or lkm:EFP84_03570

2. Phosphatidylethanolamine phosphatidohydrolase, EC 3.1.4.4
   Phosphatidylethanolamine + H2O <-> 1,2-diacyl-sn-glycerol 3-phosphate + H+ + Aminoethanol  (cytosol)
   Genes: nwa:Nwat_1713 or aal:EP13_15830

3. Phosphatidylcholine phosphatidohydrolase, EC 3.1.4.4
   Lecithin + H2O <-> Choline + H+ + 1,2-diacyl-sn-glycerol 3-phosphate  (cytosol)
   Genes: nwa:Nwat_1713 or aal:EP13_15830

4. CTP:phosphatidate cytidyltransferase, EC 2.7.7.41
   CTP + 1,2-diacyl-sn-glycerol 3-phosphate <-> PPi + CDP-diacylglycerol  (cytosol)
   Genes: bwh:A9C19_10940

5. CDPdiacylglycerol:sn-glycerol-3-phosphate 3-phosphatidyltransferase, EC 2.7.8.5
   Glycerol-3-phosphate + CDP-diacylglycerol <-> Phosphatidylglycerophosphate + CMP + H+  (cytosol)
   Genes: vir:X953_11560 or hru:Halru_2656

6. Phosphatidylglycerophosphate phosphohydrolase, EC 3.1.3.27
   H2O + Phosphatidylglycerophosphate <-> Phosphate + Phosphatidylglycerol  (cytosol)
   Genes: bpu:BPUM_2891

7. cardiolipin synthase, EC 2.7.8.-
   2 Phosphatidylglycerol <-> Cardiolipin + Glycerol  (cytosol)
   Genes: vne:CFK40_02705 or emg:BBD33_14660

8. Cdp-Diacylglycerol:Phosphatidylglycerol 3-Phosphatidyltransferase, EC 2.7.8.-
   CDP-diacylglycerol + Phosphatidylglycerol <-> Cardiolipin + CMP + H+  (cytosol)
   Genes: emt:CPZ25_004190

9. S-Adenosyl-L-methionine:phosphatidylethanolamine N-methyltransferase, EC 2.1.1.17
   S-Adenosyl-L-methionine + Phosphatidylethanolamine <-> Phosphatidyl-N-methylethanolamine + S-Adenosyl-homocysteine + H+  (cytosol)
   Genes: mdn:JT25_010045

10. S-Adenosyl-L-Methionine:Phosphatidyl-N-Dimethylethanolamine N-Methyltransferase, EC 2.1.1.71
   Phosphatidyl-N-dimethylethanolamine + S-Adenosyl-L-methionine <-> S-Adenosyl-homocysteine + H+ + Lecithin  (cytosol)
   Genes: mdn:JT25_010045

11. Phosphatidyl-N-Methylethanolamine N-Methyltransferase, EC 2.1.1.71
   S-Adenosyl-L-methionine + Phosphatidyl-N-methylethanolamine <-> S-Adenosyl-homocysteine + H+ + Phosphatidyl-N-dimethylethanolamine  (cytosol)
   Genes: mdn:JT25_010045

12. L-2-Lysophosphatidylethanolamine aldehydohydrolase, EC 3.1.1.5
   L-1-Lysophosphatidylethanolamine + H2O <-> Glycerophosphoethanolamine + Carboxylic acid + H+  (cytosol)
   Genes: gai:IMCC3135_25225 or aym:YM304_37040

13. 1-Acyl-sn-glycero-3-phosphoethanolamine aldehydohydrolase, EC 3.1.1.5
   L-2-Lysophosphatidylethanolamine + H2O <-> Carboxylic acid + H+ + Glycerophosphoethanolamine  (cytosol)
   Genes: gai:IMCC3135_25225 or aym:YM304_37040

14. 2-Lysophosphatidylcholine Acylhydrolase, EC 3.1.1.5
   2-Lysolecithin + H2O <-> Carboxylic acid + H+ + Glycerophosphocholine  (cytosol)
   Genes: gai:IMCC3135_25225 or aym:YM304_37040

15. 2-Acyl-sn-glycero-3-phosphocholine acylhydrolase, EC 3.1.1.5
   3-Lysolecithin + H2O <-> Glycerophosphocholine + H+ + Fatty acid  (cytosol)
   Genes: gai:IMCC3135_25225 or aym:YM304_37040

16. Sn-Glycero-3-Phosphocholine Glycerophosphohydrolase, EC 3.1.4.2, 3.1.4.46
   H2O + Glycerophosphocholine -> H+ + Glycerol-3-phosphate + Choline  (cytosol)
   Genes: vig:BKP57_07995 or mana:MAMMFC1_04217 or vil:CFK37_14480

17. RXN-6841, EC 1.1.5.3, 1.1.99.5
   FAD + Glycerol-3-phosphate <-> Glycerone-phosphate + FADH2  (cytosol)
   Genes: ocn:CUC15_14075 or ccl:Clocl_3405 or vir:X953_13940 or bacq:DOE78_15180 or vne:CFK40_04785

18. 1.1.1.8-RXN, EC 1.1.1.94
   NAD + Glycerol-3-phosphate <-> NADH + H+ + Glycerone-phosphate  (cytosol)
   Genes: vil:CFK37_14780

19. Glycerol-3-Phosphate Dehydrogenase (Nad(P)+)-(Nadp), EC 1.1.1.94
   NADP + Glycerol-3-phosphate <-> NADPH + H+ + Glycerone-phosphate  (cytosol)
   Genes: vil:CFK37_14780

20. CTP:sn-glycerol-3-phosphate cytidylyltransferase, EC 2.7.7.39
   CTP + Glycerol-3-phosphate <-> CDPglycerol + PPi  (cytosol)
   Genes: nmk:CHR53_23545

21. Geranylgeranyl Diphosphate:Sn-Glyceryl Phosphate Geranylgeranyltransferase, EC 2.5.1.41
   Glycerol-3-phosphate + Geranylgeranyl diphosphate -> sn-3-O-(Geranylgeranyl)glycerol 1-phosphate + PPi + H+  (cytosol)
   Genes: rci:RCIX582

22. Glycerophosphodiester phosphodiesterase (Glycerophosphoethanolamine), EC 3.1.4.2, 3.1.4.46
   H2O + Glycerophosphoethanolamine -> H+ + Glycerol-3-phosphate + Aminoethanol  (cytosol)
   Genes: vig:BKP57_07995 or mana:MAMMFC1_04217 or vil:CFK37_14480